Pantothenate and CoA biosynthesis in Vibrio splendidus
Subsystem of Vibrio_splendidus_S43_bc38_testmultiplegenomes (TheMEMOLab/SalmonMicrobialGenomeAtlas_SMGA), a genome-scale metabolic model of Vibrio splendidus. It holds 13 reactions and 12 genes.
The model file names no subsystems; reactions are grouped by the subsystem or pathway that their identifiers have in BiGG, VMH, KEGG or MetaCyc, so a group may be only a fragment of its pathway.

1. Pantoate NADP plus 2 oxidoreductase (R_rxn01790), EC 1.1.1.169
   NADP+ + pant_R <-> H+ + NADPH + 2-Dehydropantoate  (cytosol)
   Genes: Vibrio_splendidus_S43_bc38__testmultiplegenomes.RAST.CDS.2573 or Vibrio_splendidus_S43_bc38__testmultiplegenomes.RAST.CDS.4061

2. 5 10 Methylenetetrahydrofolate 3 methyl 2 oxobutanoate hydroxymethyltransferase (R_rxn00912), EC 2.1.2.11
   H2O + 5,10-Methylenetetrahydrofolate + 3-Methyl-2-oxobutanoate <-> 5,6,7,8-Tetrahydrofolate + 2-Dehydropantoate  (cytosol)
   Genes: Vibrio_splendidus_S43_bc38__testmultiplegenomes.RAST.CDS.519

3. ATP pantothenate 4 phosphotransferase (R_rxn02128), EC 2.7.1.33, 2.7.1.34
   ATP + Pantetheine -> H+ + ADP + Pantetheine 4'-phosphate  (cytosol)
   Genes: Vibrio_splendidus_S43_bc38__testmultiplegenomes.RAST.CDS.129

4. ATP pantetheine 4 phosphate adenylyltransferase (R_rxn02175), EC 2.7.7.3
   ATP + Pantetheine 4'-phosphate -> Diphosphate + Dephospho-CoA  (cytosol)
   Genes: Vibrio_splendidus_S43_bc38__testmultiplegenomes.RAST.CDS.3095

5. ATP dephospho CoA 3 phosphotransferase (R_rxn00100), EC 2.7.1.24
   ATP + Dephospho-CoA -> H+ + ADP + CoA  (cytosol)
   Genes: Vibrio_splendidus_S43_bc38__testmultiplegenomes.RAST.CDS.501

6. 2 3 Dihydroxy 3 methylbutanoate NADP plus oxidoreductase isomerizing (R_rxn02186), EC 1.1.1.86
   H+ + NADPH + alac_S <-> NADP+ + (R)-2,3-Dihydroxy-3-methylbutanoate  (cytosol)
   Genes: Vibrio_splendidus_S43_bc38__testmultiplegenomes.RAST.CDS.3207 or Vibrio_splendidus_S43_bc38__testmultiplegenomes.RAST.CDS.4061

7. 2 3 Dihydroxy 3 methylbutanoate hydro lyase (R_rxn00898), EC 4.2.1.9
   (R)-2,3-Dihydroxy-3-methylbutanoate -> H2O + 3-Methyl-2-oxobutanoate  (cytosol)
   Genes: Vibrio_splendidus_S43_bc38__testmultiplegenomes.RAST.CDS.3241

8. ATP pantothenate 4 phosphotransferase (R_rxn12510), EC 2.7.1.33
   ATP + pnto_R -> H+ + ADP + D-4'-Phosphopantothenate  (cytosol)
   Genes: Vibrio_splendidus_S43_bc38__testmultiplegenomes.RAST.CDS.129

9. 4 Phosphopantothenate L cysteine ligase (R_rxn09177), EC 6.3.2.5
   CTP + L-Cysteine + D-4'-Phosphopantothenate -> 2 H+ + Diphosphate + CMP + N-((R)-4-Phosphopantothenoyl)-L-cysteine  (cytosol)
   Genes: Vibrio_splendidus_S43_bc38__testmultiplegenomes.RAST.CDS.3103

10. N R 4 Phosphopantothenoyl L cysteine carboxy lyase (R_rxn02341), EC 4.1.1.36
   H+ + N-((R)-4-Phosphopantothenoyl)-L-cysteine -> CO2 + Pantetheine 4'-phosphate  (cytosol)
   Genes: Vibrio_splendidus_S43_bc38__testmultiplegenomes.RAST.CDS.3103

11. 4 Phosphopantothenate L cysteine ligase (R_rxn12512), EC 6.3.2.5, 6.3.2.51
   ATP + L-Cysteine + D-4'-Phosphopantothenate -> 2 H+ + Diphosphate + AMP + N-((R)-4-Phosphopantothenoyl)-L-cysteine  (cytosol)
   Genes: Vibrio_splendidus_S43_bc38__testmultiplegenomes.RAST.CDS.3103

12. Acyl carrier protein 4 pantetheine phosphohydrolase (R_rxn06022), EC 3.1.4.14
   H2O + ACP -> 2 H+ + Pantetheine 4'-phosphate + Apoprotein  (cytosol)
   Genes: Vibrio_splendidus_S43_bc38__testmultiplegenomes.RAST.CDS.3489 or Vibrio_splendidus_S43_bc38__testmultiplegenomes.RAST.CDS.3490

13. CoA apo acyl carrier protein pantetheinephosphotransferase (R_rxn06023), EC 2.7.8.-, 2.7.8.7
   CoA + Apoprotein <-> Adenosine 3',5'-bisphosphate + ACP  (cytosol)
   Genes: Vibrio_splendidus_S43_bc38__testmultiplegenomes.RAST.CDS.462

Genes: Vibrio_splendidus_S43_bc38__testmultiplegenomes.RAST.CDS.501, Vibrio_splendidus_S43_bc38__testmultiplegenomes.RAST.CDS.3241, Vibrio_splendidus_S43_bc38__testmultiplegenomes.RAST.CDS.519, Vibrio_splendidus_S43_bc38__testmultiplegenomes.RAST.CDS.2573, Vibrio_splendidus_S43_bc38__testmultiplegenomes.RAST.CDS.4061, Vibrio_splendidus_S43_bc38__testmultiplegenomes.RAST.CDS.129, Vibrio_splendidus_S43_bc38__testmultiplegenomes.RAST.CDS.3095, Vibrio_splendidus_S43_bc38__testmultiplegenomes.RAST.CDS.3207, Vibrio_splendidus_S43_bc38__testmultiplegenomes.RAST.CDS.3103, Vibrio_splendidus_S43_bc38__testmultiplegenomes.RAST.CDS.3489, Vibrio_splendidus_S43_bc38__testmultiplegenomes.RAST.CDS.3490, Vibrio_splendidus_S43_bc38__testmultiplegenomes.RAST.CDS.462